Pathway: Lysine degradation - Purpureocillium lilacinum
KEGG pathway plj00310
Organism: Purpureocillium lilacinum (Eukaryotes > Fungi > Ascomycetes > Sordariomycetes)
The steps and any description are KEGG's general ones. This genome's genes are matched to them by orthology.
Class: Metabolism > Amino acid metabolism

Reactions:
* 5-Oxopentanoate <=> Glutarate. 5-Oxopentanoate + NAD+ + H2O <=> Glutarate + NADH + H+ (R02401, EC 1.2.1.20). Catalysed by succinate-semialdehyde dehydrogenase / glutarate-semialdehyde dehydrogenase: PLICBS_004451 (28891252).
* Glutaryl-CoA => Crotonoyl-CoA. Glutaryl-CoA + Electron-transferring flavoprotein <=> Crotonoyl-CoA + Reduced electron-transferring flavoprotein + CO2 (R02488, EC 1.3.8.6). Catalysed by glutaryl-CoA dehydrogenase: PLICBS_005382 (28884109).
* Crotonoyl-CoA => (S)-3-Hydroxybutanoyl-CoA. (S)-3-Hydroxybutanoyl-CoA <=> Crotonoyl-CoA + H2O (R03026, EC 4.2.1.17). Catalysed by enoyl-CoA hydratase: PLICBS_000434 (28883619), PLICBS_002967 (28887732).
* (S)-3-Hydroxybutanoyl-CoA <=> Acetoacetyl-CoA. (S)-3-Hydroxybutanoyl-CoA + NAD+ <=> Acetoacetyl-CoA + NADH + H+ (R01975, EC 1.1.1.35). Catalysed by 3-hydroxyacyl-CoA dehydrogenase: PLICBS_003887 (28892963), PLICBS_000073 (90642492).
* Acetoacetyl-CoA => Acetyl-CoA. 2 Acetyl-CoA <=> CoA + Acetoacetyl-CoA (R00238, EC 2.3.1.9). Catalysed by acetyl-CoA C-acetyltransferase: PLICBS_000864 (28883138), PLICBS_010077 (28892169).
* [Dihydrolipoyllysine-residue succinyltransferase] S-glutaryldihydrolipoyllysine => Glutaryl-CoA. Glutaryl-CoA + Enzyme N6-(dihydrolipoyl)lysine <=> CoA + [Dihydrolipoyllysine-residue succinyltransferase] S-glutaryldihydrolipoyllysine (R02571, EC 2.3.1.61). Catalysed by 2-oxoglutarate dehydrogenase E2 component (dihydrolipoamide succinyltransferase): PLICBS_005693 (28884438), PLICBS_006684 (28892715).
* Enzyme N6-(dihydrolipoyl)lysine => Enzyme N6-(lipoyl)lysine. Enzyme N6-(dihydrolipoyl)lysine + NAD+ <=> Enzyme N6-(lipoyl)lysine + NADH + H+ (R07618, EC 1.8.1.4). Catalysed by dihydrolipoyl dehydrogenase: PLICBS_005677 (28884422).
* L-Lysine => N6-(L-1,3-Dicarboxypropyl)-L-lysine. N6-(L-1,3-Dicarboxypropyl)-L-lysine + NAD+ + H2O <=> L-Lysine + 2-Oxoglutarate + NADH + H+ (R00715, EC 1.5.1.7). Catalysed by saccharopine dehydrogenase (NAD+, L-lysine forming): PLICBS_005245 (28883961).
* N6-(L-1,3-Dicarboxypropyl)-L-lysine <=> L-2-Aminoadipate 6-semialdehyde. N6-(L-1,3-Dicarboxypropyl)-L-lysine + NADP+ + H2O <=> L-Glutamate + L-2-Aminoadipate 6-semialdehyde + NADPH + H+ (R02315, EC 1.5.1.10). Catalysed by saccharopine dehydrogenase (NADP+, L-glutamate forming): PLICBS_008631 (28889964).
* L-Pipecolate => (S)-2,3,4,5-Tetrahydropyridine-2-carboxylate. L-Pipecolate + Oxygen <=> (S)-2,3,4,5-Tetrahydropyridine-2-carboxylate + Hydrogen peroxide (R02204, EC 1.5.3.7). Catalysed by sarcosine oxidase / L-pipecolate oxidase: PLICBS_001531 (28882437), PLICBS_005221 (28883925), PLICBS_006029 (28884817), PLICBS_006066 (28884864), PLICBS_003496 (28888292), PLICBS_009556 (28890218), PLICBS_009037 (28892873), PLICBS_006767 (90643170).
* Protein lysine => Protein N6-methyl-L-lysine. Protein lysine + S-Adenosyl-L-methionine <=> Protein N6-methyl-L-lysine + S-Adenosyl-L-homocysteine (R03875, EC 2.1.1.354, 2.1.1.355, 2.1.1.359, 2.1.1.360). Catalysed by [histone H3]-lysine4 N-trimethyltransferase ASH1L: PLICBS_006255 (28885082); [histone H3]-lysine9 N-trimethyltransferase SUV39H: PLICBS_006893 (28885324); [histone H3]-lysine4 N-trimethyltransferase SETD1: PLICBS_008730 (28889857); [histone H3]-lysine79 N-trimethyltransferase: PLICBS_002200 (28886879); [histone H3]-lysine36 N-trimethyltransferase: PLICBS_000585 (28883444).
* Protein N6-methyl-L-lysine => Protein N6,N6-dimethyl-L-lysine. S-Adenosyl-L-methionine + Protein N6-methyl-L-lysine <=> S-Adenosyl-L-homocysteine + Protein N6,N6-dimethyl-L-lysine (R04866, EC 2.1.1.354, 2.1.1.355, 2.1.1.359, 2.1.1.360, 2.1.1.362). Catalysed by [histone H3]-lysine4 N-trimethyltransferase ASH1L: PLICBS_006255; [histone H3]-lysine9 N-trimethyltransferase SUV39H: PLICBS_006893; [histone H3]-lysine4 N-trimethyltransferase SETD1: PLICBS_008730; [histone H3]-lysine79 N-trimethyltransferase: PLICBS_002200; [histone H4]-N-methyl-L-lysine20 N-methyltransferase: PLICBS_003202 (90642752); [histone H3]-lysine36 N-trimethyltransferase: PLICBS_000585.
* Protein N6,N6-dimethyl-L-lysine => Protein N6,N6,N6-trimethyl-L-lysine. S-Adenosyl-L-methionine + Protein N6,N6-dimethyl-L-lysine <=> S-Adenosyl-L-homocysteine + Protein N6,N6,N6-trimethyl-L-lysine (R04867, EC 2.1.1.354, 2.1.1.355, 2.1.1.359, 2.1.1.360). Catalysed by [histone H3]-lysine4 N-trimethyltransferase ASH1L: PLICBS_006255; [histone H3]-lysine9 N-trimethyltransferase SUV39H: PLICBS_006893; [histone H3]-lysine4 N-trimethyltransferase SETD1: PLICBS_008730; [histone H3]-lysine79 N-trimethyltransferase: PLICBS_002200; [histone H3]-lysine36 N-trimethyltransferase: PLICBS_000585.
* N6,N6,N6-Trimethyl-L-lysine => (3S)-3-Hydroxy-N6,N6,N6-trimethyl-L-lysine. N6,N6,N6-Trimethyl-L-lysine + 2-Oxoglutarate + Oxygen <=> (3S)-3-Hydroxy-N6,N6,N6-trimethyl-L-lysine + Succinate + CO2 (R03451, EC 1.14.11.8). Catalysed by trimethyllysine dioxygenase: PLICBS_009552 (28890212).
* 4-Trimethylammoniobutanal => 4-Trimethylammoniobutanoate. 4-Trimethylammoniobutanal + NAD+ + H2O <=> 4-Trimethylammoniobutanoate + NADH + H+ (R03283, EC 1.2.1.3). Catalysed by aldehyde dehydrogenase (NAD+): PLICBS_002222 (28886903), PLICBS_003747 (28888572), PLICBS_008269 (28889278), PLICBS_008803 (28889773), PLICBS_004725 (28890950), PLICBS_000001 (28892485), PLICBS_007481 (90643230).
* 4-Trimethylammoniobutanoate => Carnitine. 4-Trimethylammoniobutanoate + 2-Oxoglutarate + Oxygen <=> Carnitine + Succinate + CO2 (R02397, EC 1.14.11.1). Catalysed by gamma-butyrobetaine dioxygenase: PLICBS_009730 (28890397).
